Organism: Actinomadura decatromicini. Proteins placed by automatic annotation (unreviewed entries).

Sub-pathway: GMP from XMP (L-Gln route)
Step 1 of 1: GMP synthase (glutamine-hydrolyzing) (EC 6.3.5.2). Genes: guaA (FXF68_38810, A0A5D3F4G4)
  XMP + L-glutamine + ATP + H2O = GMP + L-glutamate + AMP + diphosphate + 2 H(+) [RHEA:11680]

Pathway: GMP biosynthesis (purine metabolism) in Actinomadura decatromicini.
